Protein homeostasis > ubiquitin-proteasome system > ubiquitin-fold protein conjugation > Cullin-based ubiquitylation complexes > CUL4-DDB1 E3 ubiquitin ligase complexes > COP10-DET1 module > regulator component DET1
Helianthus annuus, MapMan bin assignment (PLAZA 5.0)

Identifier: 19.2.2.8.3.3.2
Parent bin: Protein homeostasis > ubiquitin-proteasome system > ubiquitin-fold protein conjugation > Cullin-based ubiquitylation complexes > CUL4-DDB1 E3 ubiquitin ligase complexes > COP10-DET1 module

Genes assigned to this bin (1):
- HanXRQChr10g0309251
